# Inositol phosphate metabolism - Sandaracinobacteroides saxicola
KEGG pathway sand00562
Organism: Sandaracinobacteroides saxicola (Prokaryotes > Bacteria > Alphaproteobacteria > Sandaracinobacteroides)
Derived from the reference map by orthology, which does not show that the pathway is active here.
Class: Metabolism > Carbohydrate metabolism

[Reactions]
1D-myo-Inositol 3-phosphate => myo-Inositol. 1D-myo-Inositol 3-phosphate + H2O <=> myo-Inositol + Orthophosphate (R01187, EC 3.1.3.25). Catalysed by myo-inositol-1(or 4)-monophosphatase: H3309_07720, H3309_12720.
Inositol 1-phosphate => myo-Inositol. Inositol 1-phosphate + H2O <=> myo-Inositol + Orthophosphate (R01185, EC 3.1.3.25). Catalysed by myo-inositol-1(or 4)-monophosphatase: H3309_07720, H3309_12720.
3-Oxopropanoate => Acetyl-CoA. 3-Oxopropanoate + CoA + NAD+ <=> Acetyl-CoA + CO2 + NADH + H+ (R00705, EC 1.2.1.18, 1.2.1.27). Catalysed by malonate-semialdehyde dehydrogenase (acetylating) / methylmalonate-semialdehyde dehydrogenase: H3309_14765.
3-Oxopropanoate => Acetyl-CoA. 3-Oxopropanoate + CoA + NADP+ <=> Acetyl-CoA + CO2 + NADPH + H+ (R00706, EC 1.2.1.18). Catalysed by malonate-semialdehyde dehydrogenase (acetylating) / methylmalonate-semialdehyde dehydrogenase: H3309_14765.
Glycerone phosphate => D-Glyceraldehyde 3-phosphate. D-Glyceraldehyde 3-phosphate <=> Glycerone phosphate (R01015, EC 5.3.1.1). Catalysed by triosephosphate isomerase (TIM): H3309_03960.
myo-Inositol 4-phosphate => myo-Inositol. myo-Inositol 4-phosphate + H2O <=> myo-Inositol + Orthophosphate (R01186, EC 3.1.3.25). Catalysed by myo-inositol-1(or 4)-monophosphatase: H3309_07720, H3309_12720.
D-Glucose 6-phosphate <=> 1D-myo-Inositol 3-phosphate (R07324, EC 5.5.1.4). Catalysed by myo-inositol-1-phosphate synthase: H3309_10535.
